One subsystem of Path2Models BMID000000141038, a genome-scale metabolic model of Frankia symbiont subsp. Datisca glomerata: 71 reactions and 65 genes.
The model assigns no subsystems; reactions are grouped by the KEGG pathway of their KEGG reaction, so a group may be only a fragment of its pathway. Arrows are two-way because the pipeline did not curate directions.

1. ATP:UMP phosphotransferase, EC 2.7.4.14, 2.7.4.22, 2.7.4.25, 2.7.4.4
   UDP + ADP <=> ATP + UMP(2-)  (intracellular)
   Genes: FsymDg_3660 or FsymDg_1794 or MetaCyc_GHLT_1812_MONOMER or MetaCyc_GHLT_3688_MONOMER

2. UMP:diphosphate phospho-alpha-D-ribosyltransferase, EC 2.4.2.9
   uracil + 5-phosphoribosyl diphosphate <=> diphosphate(3-) + UMP(2-)  (intracellular)
   Genes: FsymDg_1008 or FsymDg_3320 or MetaCyc_GHLT_1024_MONOMER or MetaCyc_GHLT_3347_MONOMER

3. Orotidine-5'-phosphate:diphosphate phospho-alpha-D-ribosyl-transferase, EC 2.4.2.10
   orotate + 5-phosphoribosyl diphosphate <=> diphosphate(3-) + orotidine 5'-phosphate(3-)  (intracellular)
   Genes: FsymDg_3985 or MetaCyc_GHLT_4019_MONOMER

4. orotidine-5'-phosphate carboxy-lyase (UMP-forming), EC 4.1.1.23
   H(+) + orotidine 5'-phosphate(3-) <=> CO(2) + UMP(2-)  (intracellular)
   Genes: FsymDg_3314 or MetaCyc_GHLT_3341_MONOMER

5. ATP:uridine 5'-phosphotransferase, EC 2.7.1.48
   H(+) + ADP + UMP(2-) <=> uridine + ATP  (intracellular)
   Genes: FsymDg_4548 or MetaCyc_GHLT_4585_MONOMER

6. UTP:uridine 5'-phosphotransferase, EC 2.7.1.48
   2 H(+) + UDP + UMP(2-) <=> UTP (3-) + uridine  (intracellular)
   Genes: FsymDg_4548

7. GTP:uridine 5'-phosphotransferase, EC 2.7.1.48
   H(+) + uridine + GTP <=> H(+) + GDP(2-) + UMP(2-)  (intracellular)
   Genes: FsymDg_4548 or MetaCyc_GHLT_4585_MONOMER

8. GTP:cytidine 5'-phosphotransferase, EC 2.7.1.-, 2.7.1.48
   H(+) + cytidine + GTP <=> H(+) + GDP(2-) + CMP  (intracellular)
   Genes: FsymDg_4548

9. ITP:uridine 5'-phosphotransferase, EC 2.7.1.48
   2 H(+) + UMP(2-) + IDP <=> uridine + ITP(3-)  (intracellular)
   Genes: FsymDg_4548

10. ITP:cytidine 5'-phosphotransferase, EC 2.7.1.48
   2 H(+) + CMP + IDP <=> cytidine + ITP(3-)  (intracellular)
   Genes: FsymDg_4548

11. ATP:cytidine 5'-phosphotransferase, EC 2.7.1.-, 2.7.1.48, 2.7.1.76
   H(+) + CMP + ADP <=> ATP + cytidine  (intracellular)
   Genes: FsymDg_4548

12. UTP:cytidine 5'-phosphotransferase, EC 2.7.1.48
   2 H(+) + UDP + CMP <=> UTP (3-) + cytidine  (intracellular)
   Genes: FsymDg_4548

13. dATP:cytidine 5'-phosphotransferase, EC 2.7.1.48
   H(+) + CMP + dADP <=> dATP + cytidine  (intracellular)
   Genes: FsymDg_4548

14. dGTP:cytidine 5'-phosphotransferase, EC 2.7.1.48
   2 H(+) + CMP + dGDP <=> cytidine + dGTP(3-)  (intracellular)
   Genes: FsymDg_4548

15. dTTP:cytidine 5'-phosphotransferase, EC 2.7.1.48
   2 H(+) + dTDP + CMP <=> cytidine + dTTP(3-)  (intracellular)
   Genes: FsymDg_4548

16. dCTP:cytidine 5'-phosphotransferase, EC 2.7.1.48
   2 H(+) + CMP + dCDP <=> cytidine + dCTP(3-)  (intracellular)
   Genes: FsymDg_4548

17. dUTP:cytidine 5'-phosphotransferase, EC 2.7.1.48
   2 H(+) + CMP + dUDP <=> cytidine + dUTP(3-)  (intracellular)
   Genes: FsymDg_4548

18. Cytidine-5'-monophosphate phosphohydrolase, EC 3.1.3.1, 3.1.3.2, 3.1.3.5
   H2O + CMP <=> cytidine + phosphate  (intracellular)
   Genes: FsymDg_4235

19. Cytidine aminohydrolase, EC 3.5.4.5
   H(+) + H2O + cytidine <=> NH4(+) + uridine  (intracellular)
   Genes: FsymDg_1001 or MetaCyc_GHLT_1017_MONOMER

20. CTP aminohydrolase, EC 3.5.4.13
   H(+) + H2O + CTP(3-) <=> UTP (3-) + NH4(+)  (intracellular)
   Genes: FsymDg_0628

21. UTP:ammonia ligase (ADP-forming), EC 6.3.4.2
   2 H(+) + CTP(3-) + ADP + phosphate <=> UTP (3-) + NH4(+) + ATP  (intracellular)
   Genes: FsymDg_3249

22. dCTP aminohydrolase, EC 3.5.4.13, 3.5.4.14
   H(+) + H2O + dCTP(3-) <=> NH4(+) + dUTP(3-)  (intracellular)
   Genes: FsymDg_0628 or MetaCyc_GHLT_639_MONOMER

23. dUTP:uridine 5'-phosphotransferase, EC 2.7.1.48
   2 H(+) + dUDP + UMP(2-) <=> uridine + dUTP(3-)  (intracellular)
   Genes: FsymDg_4548

24. dUTP nucleotidohydrolase, EC 3.6.1.19, 3.6.1.23
   H2O + dUTP(3-) <=> H(+) + diphosphate(3-) + dUMP  (intracellular)
   Genes: FsymDg_1808 or FsymDg_0753 or FsymDg_1247 or MetaCyc_GHLT_1827_MONOMER

25. 5,10-methylenetetrahydrofolate,NADPH:dUMP C-methyltransferase, EC 2.1.1.148
   H(+) + (6R)-5,10-methylenetetrahydrofolate + dUMP + NADPH <=> dTMP + NADP(+) + (6S)-5,6,7,8-tetrahydrofolate  (intracellular)
   Genes: FsymDg_3627 or MetaCyc_GHLT_3655_MONOMER

26. ATP:dTMP phosphotransferase, EC 2.7.4.12, 2.7.4.9
   dTDP + ADP <=> dTMP + ATP  (intracellular)
   Genes: FsymDg_1969 or FsymDg_4341 or MetaCyc_GHLT_1987_MONOMER or MetaCyc_GHLT_4378_MONOMER

27. Thymidylate 5'-phosphohydrolase, EC 3.1.3.35, 3.1.3.5
   H2O + dTMP <=> thymidine + phosphate  (intracellular)
   Genes: FsymDg_4235

28. thymidine:phosphate deoxy-alpha-D-ribosyltransferase, EC 2.4.2.2, 2.4.2.4
   thymidine + phosphate <=> thymine + 2-deoxy-alpha-D-ribose 1-phosphate(2-)  (intracellular)
   Genes: FsymDg_1002 or MetaCyc_GHLT_1018_MONOMER

29. deoxyuridine:orthophosphate 2-deoxy-D-ribosyltransferase, EC 2.4.2.1, 2.4.2.2, 2.4.2.23, 2.4.2.4
   2'-deoxyuridine + phosphate <=> uracil + 2-deoxy-alpha-D-ribose 1-phosphate(2-)  (intracellular)
   Genes: FsymDg_1010 or FsymDg_1002

30. uracil hydro-lyase (adding D-ribose 5-phosphate;pseudouridine-5'-phosphate-forming), EC 3.2.-.-, 4.2.1.70
   H2O + pseudouridine 5'-phosphate(2-) <=> uracil + D-ribose 5-phosphate  (intracellular)
   Genes: FsymDg_0616 or MetaCyc_GHLT_627_MONOMER

31. Cytosine aminohydrolase, EC 3.5.4.1
   H(+) + H2O + cytosine <=> NH4(+) + uracil  (intracellular)

32. Deoxycytidine aminohydrolase, EC 3.5.4.14, 3.5.4.5
   H(+) + H2O + 2'-deoxycytidine <=> NH4(+) + 2'-deoxyuridine  (intracellular)
   Genes: FsymDg_1001

33. Uridine:phosphate alpha-D-ribosyltransferase, EC 2.4.2.2, 2.4.2.3
   uridine + phosphate <=> uracil + alpha-D-ribose 1-phosphate(2-)  (intracellular)

34. ATP:thymidine 5'-phosphotransferase, EC 2.7.1.21
   H(+) + dTMP + ADP <=> ATP + thymidine  (intracellular)

35. 5,10-Methylenetetrahydrofolate:dUMP C-methyltransferase, EC 2.1.1.45
   (6R)-5,10-methylenetetrahydrofolate + dUMP <=> dTMP + dihydrofolate(2-)  (intracellular)

36. NADPH:oxidized-thioredoxin oxidoreductase, EC 1.6.4.5, 1.8.1.9
   H(+) + thioredoxin disulfide + NADPH <=> thioredoxin + NADP(+)  (intracellular)
   Genes: FsymDg_4013 or FsymDg_4541 or MetaCyc_GHLT_4578_MONOMER

37. 3-hydroxypropionate:NADP+ oxidoreductase, EC 1.1.1.-, 1.1.1.298
   H(+) + 3-oxopropanoate + NADPH <=> NADP(+) + 3-hydroxypropanoate  (intracellular)
   Genes: FsymDg_3250

38. 2'-Deoxyuridine 5'-diphosphate:oxidized-thioredoxin 2'-oxidoreductase, EC 1.17.4.1
   thioredoxin + UDP <=> thioredoxin disulfide + H2O + dUDP  (intracellular)
   Genes: FsymDg_3598 or MetaCyc_GHLT_3626_MONOMER

39. ATP:dUDP phosphotransferase, EC 2.7.4.6
   H(+) + ATP + dUDP <=> dUTP(3-) + ADP  (intracellular)
   Genes: FsymDg_1523

40. ATP:dUMP phosphotransferase, EC 2.7.4.14, 2.7.4.22, 2.7.4.25, 2.7.4.4, 2.7.4.9, 2.7.4.-
   dUDP + ADP <=> dUMP + ATP  (intracellular)
   Genes: FsymDg_1969 or FsymDg_4341

41. 2'-Deoxycytidine diphosphate:oxidized-thioredoxin 2'-oxidoreductase, EC 1.17.4.1
   thioredoxin + CDP <=> thioredoxin disulfide + H2O + dCDP  (intracellular)
   Genes: FsymDg_3598

42. dCTP:uridine 5'-phosphotransferase, EC 2.7.1.48
   2 H(+) + dCDP + UMP(2-) <=> uridine + dCTP(3-)  (intracellular)
   Genes: FsymDg_4548

43. ATP:dCDP phosphotransferase, EC 2.7.4.6
   H(+) + ATP + dCDP <=> dCTP(3-) + ADP  (intracellular)
   Genes: FsymDg_1523 or MetaCyc_GHLT_1541_MONOMER

44. Deoxycytidine triphosphate:DNA deoxynucleotidyltransferase (DNA-directed), EC 2.7.7.7
   diphosphate(3-) + DNA <=> dCTP(3-) + DNA  (intracellular)
   Genes: FsymDg_0007 or FsymDg_0598 or FsymDg_1611 or FsymDg_2135 or FsymDg_3175 or FsymDg_3357 or FsymDg_3730 or FsymDg_4342

45. deoxythymidine triphosphate:DNA deoxynucleotidyltransferase (DNA-directed), EC 2.7.7.7
   diphosphate(3-) + DNA <=> dTTP(3-) + DNA  (intracellular)
   Genes: FsymDg_0007 or FsymDg_0598 or FsymDg_1611 or FsymDg_2135 or FsymDg_3175 or FsymDg_3357 or FsymDg_3730 or FsymDg_4342

46. dTTP:uridine 5'-phosphotransferase, EC 2.7.1.48
   2 H(+) + dTDP + UMP(2-) <=> uridine + dTTP(3-)  (intracellular)
   Genes: FsymDg_4548

47. ATP:dTDP phosphotransferase, EC 2.7.4.6
   H(+) + dTDP + ATP <=> dTTP(3-) + ADP  (intracellular)
   Genes: FsymDg_1523 or MetaCyc_GHLT_1541_MONOMER

48. dATP:uridine 5'-phosphotransferase, EC 2.7.1.48
   H(+) + dADP + UMP(2-) <=> dATP + uridine  (intracellular)
   Genes: FsymDg_4548

49. dGTP:uridine 5'-phosphotransferase, EC 2.7.1.48
   2 H(+) + dGDP + UMP(2-) <=> uridine + dGTP(3-)  (intracellular)
   Genes: FsymDg_4548

50. Uridine 5'-monophosphate phosphohydrolase, EC 3.1.3.1, 3.1.3.2, 3.1.3.25, 3.1.3.31, 3.1.3.5, 3.1.4.16
   H2O + UMP(2-) <=> uridine + phosphate  (intracellular)
   Genes: FsymDg_4235

51. ATP:dCMP phosphotransferase, EC 2.7.4.14, 2.7.4.25, 2.7.4.-
   dCDP + ADP <=> dCMP(2-) + ATP  (intracellular)
   Genes: FsymDg_1794 or MetaCyc_GHLT_1812_MONOMER

52. 2'-Deoxycytidine 5'-monophosphate phosphohydrolase, EC 3.1.3.-, 3.1.3.5
   H2O + dCMP(2-) <=> 2'-deoxycytidine + phosphate  (intracellular)
   Genes: FsymDg_4235

53. dCDP nucleotidohydrolase, EC 3.6.1.12, 3.6.1.15, 3.6.1.19, 3.6.1.6, 3.6.1.9
   H2O + dCDP <=> H(+) + dCMP(2-) + phosphate  (intracellular)
   Genes: FsymDg_1794

54. UTP:RNA uridylyltransferase, EC 2.7.7.48, 2.7.7.52, 2.7.7.6
   diphosphate(3-) + A 3'-phosphopolynucleotide <=> UTP (3-) + A 3'-phosphopolynucleotide  (intracellular)
   Genes: FsymDg_3311 or FsymDg_3933 or FsymDg_3970 or FsymDg_3971

55. polyribonucleotide:phosphate uridylyltransferase, EC 2.7.7.8
   UDP + A 3'-phosphopolynucleotide <=> A 3'-phosphopolynucleotide + phosphate  (intracellular)
   Genes: FsymDg_3633

56. CTP:RNA cytidylyltransferase (DNA-directed), EC 2.7.7.48, 2.7.7.6
   A 3'-phosphopolynucleotide + CTP(3-) <=> diphosphate(3-) + A 3'-phosphopolynucleotide  (intracellular)
   Genes: FsymDg_3311 or FsymDg_3933 or FsymDg_3970 or FsymDg_3971

57. polyribonucleotide:phosphate cytidylyltransferase, EC 2.7.7.8
   CDP + A 3'-phosphopolynucleotide <=> A 3'-phosphopolynucleotide + phosphate  (intracellular)
   Genes: FsymDg_3633

58. Uridine triphosphate pyrophosphohydrolase, EC 3.1.3.31, 3.1.4.1, 3.6.1.19, 3.6.1.23, 3.6.1.8, 3.6.1.9
   H(+) + diphosphate(3-) + UMP(2-) <=> UTP (3-) + H2O  (intracellular)
   Genes: FsymDg_0753 or FsymDg_1247

59. ATP:UDP phosphotransferase, EC 2.7.4.6
   H(+) + UDP + ATP <=> UTP (3-) + ADP  (intracellular)
   Genes: FsymDg_1523 or MetaCyc_GHLT_1541_MONOMER

60. UTP:L-glutamine amido-ligase (ADP-forming), EC 6.3.4.2
   2 H(+) + CTP(3-) + ADP + L-glutamate + phosphate <=> UTP (3-) + H2O + ATP + L-glutamine zwitterion  (intracellular)
   Genes: FsymDg_3249 or MetaCyc_GHLT_3273_MONOMER

61. hydrogen-carbonate:L-glutamine amido-ligase (ADP-forming, carbamate-phosphorylating), EC 6.3.5.5
   H2O + 2 ATP + L-glutamine zwitterion + bicarbonate <=> 2 H(+) + carbamoyl phosphate(2-) + 2 ADP + L-glutamate + phosphate  (intracellular)
   Genes: FsymDg_3315 or MetaCyc_GHLT_3343_MONOMER

62. carbamoyl-phosphate:L-aspartate carbamoyltransferase, EC 2.1.3.2
   H(+) + N-carbamoyl-L-aspartate(2-) + phosphate <=> carbamoyl phosphate(2-) + L-aspartate(1-)  (intracellular)
   Genes: FsymDg_3318 or MetaCyc_GHLT_3345_MONOMER

63. UTP phosphohydrolase, EC 3.1.3.31, 3.1.3.8, 3.6.1.15, 3.6.1.28, 3.6.1.3, 3.6.1.39, 3.6.1.5, 3.6.1.6, 3.6.1.9, 3.6.3.44, 3.6.4.1, 3.6.4.12, 3.6.4.13, 3.6.4.2, 3.6.4.8, 3.6.4.9
   H(+) + H(+) + UDP + phosphate <=> UTP (3-) + H2O  (intracellular)

64. (S)-dihydroorotate:fumarate oxidoreductase, EC 1.3.98.1
   orotate + succinate(2-) <=> (S)-dihydroorotate + fumarate(2-)  (intracellular)
   Genes: FsymDg_0518 or MetaCyc_GHLT_528_MONOMER

65. (S)-dihydroorotate amidohydrolase, EC 3.5.2.3
   H2O + (S)-dihydroorotate <=> H(+) + N-carbamoyl-L-aspartate(2-)  (intracellular)
   Genes: FsymDg_3317 or MetaCyc_GHLT_3344_MONOMER

66. (S)-dihydroorotate:quinone oxidoreductase, EC 1.3.5.2
   orotate + a quinol <=> a quinone + (S)-dihydroorotate  (intracellular)
   Genes: FsymDg_0518

67. (S)-dihydroorotate:NAD+ oxidoreductase, EC 1.3.1.14, 1.3.3.2, 1.3.99.11
   H(+) + NADH(2-) + orotate <=> (S)-dihydroorotate + NAD(+)  (intracellular)
   Genes: FsymDg_0518

68. ATP:pseudouridine 5'-phosphotransferase, EC 2.7.1.83
   H(+) + pseudouridine 5'-phosphate(2-) + ADP <=> ATP + pseudouridine  (intracellular)
   Genes: MetaCyc_GHLT_627_MONOMER

69. ATP:CDP phosphotransferase, EC 2.7.4.3, 2.7.4.6
   H(+) + CDP + ATP <=> CTP(3-) + ADP  (intracellular)
   Genes: FsymDg_1523 or MetaCyc_GHLT_1541_MONOMER

70. CTP phosphohydrolase, EC 3.1.3.2, 3.1.3.8, 3.1.4.16, 3.1.4.37, 3.6.1.15, 3.6.1.28, 3.6.1.3, 3.6.1.5, 3.6.1.6, 3.6.1.9, 3.6.3.44, 3.6.4.1, 3.6.4.12, 3.6.4.13, 3.6.4.2, 3.6.4.8, 3.6.4.9
   H2O + CTP(3-) <=> H(+) + CDP + phosphate  (intracellular)

71. ATP:CMP phosphotransferase, EC 2.7.4.14, 2.7.4.25, 2.7.4.3
   CDP + ADP <=> ATP + CMP  (intracellular)
   Genes: FsymDg_1794 or MetaCyc_GHLT_1812_MONOMER

Subsystem: Pyrimidine metabolism